Carbohydrate metabolism

Organism: Citrullus lanatus
Source: Plant Reactome R-CLA-2883407; GO: carbohydrate metabolic process (GO:0005975)

Inferred computationally, by protein orthology, from the curated rice pathway; names of forms and residue numbers follow that pathway's proteins.

Parent pathway: Metabolism and regulation
Sub-pathways:
- CMP-KDO biosynthesis II (from D-arabinose 5-phosphate)
- Cytosolic glycolysis
- Plastid glycolysis
- Calvin cycle
- Dolichyl-diphosphooligosaccharide biosynthesis
- Stachyose biosynthesis
- Cellulose biosynthesis
- Starch biosynthesis
- Sucrose biosynthesis
- GDP-D-rhamnose biosynthesis
- GDP-L-fucose biosynthesis I (from GDP-D-mannose)
- GDP-mannose metabolism
- Peptidoglycan biosynthesis I
- UDP-D-glucuronate biosynthesis (from myo-inositol)
- UDP-D-xylose biosynthesis
- UDP-L-arabinose biosynthesis and transport
- UDP-D-apiose biosynthesis
- Fructan biosynthesis
- Galactose degradation II
- Glycerol degradation I
- Mannose degradation
- Trehalose biosynthesis I
- Trehalose degradation II
- Xylan biosynthesis
- Xyloglucan biosynthesis
- Xylogalacturonan biosynthesis
- Xylose degradation

Members (sub-pathways included) (143): Cla000258, Cla000653, Cla000735, Cla001664, Cla002328, Cla002597, Cla002598, Cla002691, Cla003339, Cla003612, Cla003902, Cla003920, Cla003938, Cla004011, Cla004325, Cla004385, Cla004630, Cla004684, Cla004989, Cla005020, Cla005251, Cla005427, Cla005489, Cla005491, Cla005684, Cla005941, Cla006123, Cla006256, Cla006319, Cla006530, Cla006968, Cla007150, Cla007675, Cla008253, Cla008465, Cla008563, Cla008682, Cla008823, Cla008824, Cla009165, Cla009167, Cla009383, Cla009751, Cla009857, Cla009966, Cla009975, Cla010101, Cla010205, Cla010383, Cla010550, Cla011131, Cla011349, Cla011370, Cla011371, Cla011439, Cla011477, Cla011559, Cla011787, Cla011923, Cla011995, Cla012175, Cla012198, Cla012351, Cla012809, Cla012922, Cla012972, Cla012973, Cla013205, Cla013236, Cla013309, Cla013454, Cla013455, Cla013751, Cla013902, Cla013968, Cla014039, Cla014040, Cla014155, Cla014481, Cla014592, Cla014904, Cla015346, Cla015710, Cla015796, Cla016718, Cla016814, Cla016948, Cla016995, Cla017162, Cla017383, Cla017384, Cla017594, Cla017715, Cla017722, Cla017806, Cla017836, Cla017869, Cla018136, Cla018371, Cla018470, Cla018547, Cla018594, Cla018595, Cla018766, Cla018891, Cla018916, Cla019042, Cla019071, Cla019072, Cla019094, Cla019095, Cla019379, Cla019627, Cla019650, Cla019816, Cla020034, Cla020400, Cla020445, Cla020463, Cla020685, Cla020783, Cla020836, Cla020961, Cla020964, Cla021316, Cla021318, Cla021651, Cla021807, Cla021888, Cla022014, Cla022030, Cla022319, Cla022499, Cla022570, Cla022650, Cla022845, Cla022855, Cla022870, Cla023087, Cla023117, Cla023306, Cla023372, Cla023464